Ttpal
Organism: Mus musculus (translated from human by orthology)
Identifier: Q9D3D0
Protein name: Alpha-tocopherol transfer protein-like

Regulation collected from pathway and interaction resources:
1. Tgfbr1 (TGF-beta receptor type-1) acts on Ttpal [HPRD, PhosphoPoint; PMID 15761153]
2. Ar (Androgen receptor) regulates transcription of Ttpal [HTRIdb; PMID 20610535]